Acetyl-CoA biosynthesis in Mycobacterium shinjukuense

Class: Metabolic intermediate biosynthesis. Proteins placed by automatic annotation (unreviewed entries).

Sub-pathway: acetyl-CoA from acetate
Step 1 of 2: acetate kinase (EC 2.7.2.1). Genes: ackA (MSHI_30470, A0A7I7MSD3)
  acetate + ATP = acetyl phosphate + ADP [RHEA:11352]
Step 2 of 2: phosphate acetyltransferase (EC 2.3.1.8). Genes: pta (MSHI_30480, A0A7I7MTJ4)
  acetyl-CoA + phosphate = acetyl phosphate + CoA [RHEA:19521]
